Regulon: Do004505.1 targets
Species: Dichanthelium oligosanthes
Database: PlantRegMap
Method: promoter scan with the factor's binding motif, no further support

Genes with the motif in their promoter (103):
Do025452.1 Do019861.1 Do009885.1 Do017910.1 Do025885.1 Do018544.1 Do021189.1 Do028952.1 Do019254.1 Do029148.1 Do012647.1 Do010289.1 Do004440.1 Do009746.1 Do011478.1 Do009341.1 Do021165.1 Do009735.1 Do009622.1 Do006584.1 Do022554.1 Do011048.1 Do022682.1 Do008135.1 Do007468.1
Do005332.1 Do012880.1 Do017323.1 Do015010.1 Do028458.1 Do027553.1 Do004618.1 Do016786.1 Do013489.1 Do025578.1 Do008818.1 Do002700.1 Do014376.1 Do021187.1 Do003571.1 Do005077.1 Do015127.1 Do017623.1 Do005373.1 Do022821.1 Do028562.1 Do013320.1 Do004869.1 Do015560.1 Do024562.1
Do028066.1 Do021920.1 Do006135.1 Do028174.1 Do015608.1 Do023587.1 Do030006.1 Do014480.1 Do021831.1 Do024585.1 Do020040.1 Do007347.1 Do020788.1 Do003033.1 Do029711.1 Do026773.1 Do008939.1 Do005393.1 Do022763.1 Do023478.1 Do002272.1 Do013658.1 Do004009.1 Do019899.1 Do010342.1
Do015435.1 Do020699.1 Do013181.1 Do026885.1 Do020358.1 Do008965.1 Do010941.1 Do020624.1 Do005539.1 Do011747.1 Do010648.1 Do020963.1 Do008024.1 Do017524.1 Do018318.1 Do007052.1 Do030054.1 Do013972.1 Do006011.1 Do016730.1 Do004473.1 Do021499.1 Do013661.1 Do015143.1 Do028796.1
Do020114.1 Do016085.1 Do022420.1
